Organism: Sphingomonas taxi ATCC 55669, genome GCF_000764535.1 (Alphaproteobacteria); 11 of 11 orthologous groups of one pathway present.

- MurA, UDP-N-acetylglucosamine enolpyruvyl transferase (COG0766; EC 2.5.1.7): MC45_RS13855 (WP_038664300.1, 427 aa)
- MurB, UDP-N-acetylmuramate dehydrogenase (COG0812; 1.3.1.98): MC45_RS09235 (WP_052075596.1, 306 aa)
- MurC, UDP-N-acetylmuramate-alanine ligase (COG0773; EC 6.3.2.8): MC45_RS09245 (WP_171009508.1, 471 aa), MC45_RS10935 (WP_038662962.1, 475 aa)
- MurD, UDP-N-acetylmuramoylalanine-D-glutamate ligase (COG0771; EC 6.3.2.9): MC45_RS09260 (WP_038662168.1, 431 aa)
- MurE, UDP-N-acetylmuramyl tripeptide synthase (COG0769; EC 6.3.2.13): MC45_RS09275 (WP_038662177.1, 471 aa)
- MurF, UDP-N-acetylmuramyl pentapeptide synthase (COG0770; EC 6.3.2.10): MC45_RS09270 (WP_038662174.1, 454 aa)
- Rfe, UDP-N-acetylmuramyl pentapeptide phosphotransferase/UDP-N-acetylglucosamine-1-phosphate transferase (COG0472; EC 2.7.8.13): MC45_RS09265 (WP_038662171.1, 356 aa)
- MurG, UDP-N-acetylglucosamine:LPS N-acetylglucosamine transferase (COG0707; EC 2.4.1.227): MC45_RS09250 (WP_038662162.1, 385 aa)
- MurI, Glutamate racemase (COG0796; EC 5.1.1.3): MC45_RS12830 (WP_156143835.1, 264 aa)
- DdlA, D-alanine-D-alanine ligase (COG1181; EC 6.3.2.4): MC45_RS09230 (WP_052075595.1, 317 aa)
- Alr, Alanine racemase (COG0787; EC 5.1.1.1): MC45_RS10340 (WP_038662687.1, 340 aa)

Pathway or system: Mureine biosynthesis.
